Fructose and mannose metabolism in Prevotella vespertina
Subsystem of 2608404.3 (emmamglass/ProbioticsAndWomensHealth), a genome-scale metabolic model of Prevotella vespertina. It holds 10 reactions and 16 genes.
The model file names no subsystems; reactions are grouped by the subsystem or pathway that their identifiers have in BiGG, VMH, KEGG or MetaCyc, so a group may be only a fragment of its pathway.
Identifiers like pje:CRM71_07415 are KEGG genes, often of other species, which seem to stand in for this genome's matching genes.

- D-Mannose1-phosphate + GTP -> GDP-mannose + PPi in the cytosol. Mannose-1-Phosphate Guanylyltransferase (EC 2.7.7.13), encoded by pje:CRM71_07415 or ful:C4N20_04100 or pfus:ADJ77_08320 or ppn:Palpr_3049.
- GDP-mannose -> GDP-4-dehydro-D-rhamnose + H2O in the cytosol. GDP-D-mannose 4,6-dehydratase (EC 4.2.1.47), encoded by pje:CRM71_10140.
- NADPH + H+ + GDP-4-dehydro-D-rhamnose <-> GDP-L-fucose + NADP in the cytosol. GDP-L-fucose synthase (EC 1.1.1.271), encoded by pmz:HMPREF0659_A6868.
- Levan + H2O <-> D-Fructose in the cytosol. beta-D-Fructan fructohydrolase (EC 3.2.1.80), encoded by pje:CRM71_00530.
- ATP + D-Fructose <-> ADP + H+ + 6-O-phosphonato-beta-D-fructofuranose in the cytosol. ATP:D-fructose 6-phosphotransferase (EC 2.7.1.1, 2.7.1.4), encoded by pje:CRM71_00540 or pfus:ADJ77_05985.
- D-mannose-6-phosphate <-> 6-O-phosphonato-beta-D-fructofuranose in the cytosol. D-mannose-6-phosphate aldose-ketose-isomerase (EC 5.3.1.8), encoded by nab:B1sIIB91_02610 or pmz:HMPREF0659_A5426.
- PPi + 6-O-phosphonato-beta-D-fructofuranose <-> Phosphate + H+ + 1,6-di-O-phosphonato-beta-D-fructofuranose in the cytosol. Diphosphate:Beta-D-Fructose-6-Phosphate 1-Phosphotransferase (EC 2.7.1.90), encoded by pmz:HMPREF0659_A6875.
- D-Allose 6-phosphate <-> Allulose 6-phosphate in the cytosol. D-Allose-6-Phosphate Aldose-Ketose-Isomerase (EC 5.3.1.-), encoded by pfus:ADJ77_07850 or pcay:FRD00_24375.
- D-fructose-1-phosphate <-> D-Glyceraldehyde + Glycerone-phosphate in the cytosol. D-Fructose 1-phosphate D-glyceraldehyde-3-phosphate-lyase (EC 4.1.2.13), encoded by pje:CRM71_02050.
- D-Mannose1-phosphate <-> D-mannose-6-phosphate in the cytosol. D-Mannose 6-phosphate 1,6-phosphomutase (EC 5.4.2.8), encoded by pdn:HMPREF9137_1513.

Genes: nab:B1sIIB91_02610, pmz:HMPREF0659_A5426, pje:CRM71_07415, ful:C4N20_04100, pfus:ADJ77_08320, ppn:Palpr_3049, pje:CRM71_00530, pje:CRM71_00540, pfus:ADJ77_05985, pfus:ADJ77_07850, pcay:FRD00_24375, pmz:HMPREF0659_A6875, pje:CRM71_02050, pje:CRM71_10140, pdn:HMPREF9137_1513, pmz:HMPREF0659_A6868